Organism: Labedella populi. Proteins placed by automatic annotation (unreviewed entries).

Other members. Genes: mvk (ELQ92_09135, A0A3S3ZNT5), ELQ92_09125 (A0A444QB01)

Pathway: isopentenyl diphosphate biosynthesis via mevalonate pathway (isoprenoid biosynthesis) in Labedella populi.
